EMBL GEMs Chitinophaga sancti DSM 784: Valine, leucine and isoleucine degradation
Organism: Chitinophaga sancti DSM 784
5 reactions and 2 genes.
The model file names no subsystems; reactions are grouped by the subsystem or pathway that their identifiers have in BiGG, VMH, KEGG or MetaCyc, so a group may be only a fragment of its pathway.

- H2O + 2-Methylprop-2-enoyl-CoA => (S)-3-Hydroxyisobutyryl-CoA in the cytosol. 3-hydroxyacyl-CoA dehydratase (3-hydroxyisobutyryl-CoA) (mitochondria) (EC 4.2.1.17), no gene assigned.
- H2O + Trans-2-Methylbut-2-enoyl-CoA <=> (S)-3-Hydroxy-2-methylbutyryl-CoA in the cytosol. 2 Methylprop 2 enoyl CoA  2 Methylbut 2 enoyl CoA (EC 4.2.1.17), no gene assigned.
- NAD+ + (S)-3-Hydroxy-2-methylbutyryl-CoA <=> H+ + NADH + 2-Methyl-3-acetoacetyl-CoA in the cytosol. 3 hydroxyacyl CoA dehydrogenase  2 Methylacetoacetyl CoA (EC 1.1.1.35), encoded by WP_072359269.1.
- CoA + 2-Methyl-3-acetoacetyl-CoA => Acetyl-CoA + Propanoyl-CoA in the cytosol. 2-Methylacetyl-CoA thiolase (EC 2.3.1.9), encoded by WP_072359353.1.
- (S)-3-Methyl-2-oxopentanoate + CoA + NAD+ => CO2 + NADH + 2-Methylbutanoyl-CoA in the cytosol. 2-oxoisovalerate dehydrogenase (acylating; 3-methyl-2-oxopentanoate) (EC 1.2.1.25), no gene assigned.

Genes: WP_072359269.1, WP_072359353.1